# WALNUT_00009593 targets

Organism: Juglans regia
Source: PlantRegMap
Method: promoter scan with the factor's binding motif, no further support

Genes with the motif in their promoter (328):
WALNUT_00000113 WALNUT_00000195 WALNUT_00000401 WALNUT_00000426 WALNUT_00000428 WALNUT_00000439 WALNUT_00000706 WALNUT_00000724 WALNUT_00000746 WALNUT_00000790 WALNUT_00000889 WALNUT_00000968 WALNUT_00000975 WALNUT_00001284 WALNUT_00001370 WALNUT_00001463 WALNUT_00001629 WALNUT_00001631 WALNUT_00001742 WALNUT_00001757 WALNUT_00001862 WALNUT_00001948 WALNUT_00002013 WALNUT_00002014 WALNUT_00002036
WALNUT_00002303 WALNUT_00002640 WALNUT_00002682 WALNUT_00002812 WALNUT_00002898 WALNUT_00003010 WALNUT_00003110 WALNUT_00003215 WALNUT_00003272 WALNUT_00003328 WALNUT_00003406 WALNUT_00003476 WALNUT_00003581 WALNUT_00003583 WALNUT_00003658 WALNUT_00003677 WALNUT_00003695 WALNUT_00003891 WALNUT_00004017 WALNUT_00004095 WALNUT_00004135 WALNUT_00004375 WALNUT_00004934 WALNUT_00005003 WALNUT_00005048
WALNUT_00005049 WALNUT_00005051 WALNUT_00005126 WALNUT_00005131 WALNUT_00005135 WALNUT_00005175 WALNUT_00005200 WALNUT_00005394 WALNUT_00005401 WALNUT_00005403 WALNUT_00005476 WALNUT_00005656 WALNUT_00005658 WALNUT_00005699 WALNUT_00006009 WALNUT_00006204 WALNUT_00006333 WALNUT_00006427 WALNUT_00006460 WALNUT_00006485 WALNUT_00006573 WALNUT_00006806 WALNUT_00006922 WALNUT_00006940 WALNUT_00006945
WALNUT_00007006 WALNUT_00007047 WALNUT_00007198 WALNUT_00007305 WALNUT_00007441 WALNUT_00007547 WALNUT_00007644 WALNUT_00007651 WALNUT_00007714 WALNUT_00007786 WALNUT_00007829 WALNUT_00007851 WALNUT_00007866 WALNUT_00007941 WALNUT_00008063 WALNUT_00008107 WALNUT_00008153 WALNUT_00008263 WALNUT_00008320 WALNUT_00008463 WALNUT_00008901 WALNUT_00008925 WALNUT_00008945 WALNUT_00009128 WALNUT_00009270
WALNUT_00009311 WALNUT_00009314 WALNUT_00009388 WALNUT_00009501 WALNUT_00009594 WALNUT_00009633 WALNUT_00009644 WALNUT_00009743 WALNUT_00009808 WALNUT_00009827 WALNUT_00010022 WALNUT_00010028 WALNUT_00010132 WALNUT_00010147 WALNUT_00010199 WALNUT_00010217 WALNUT_00010263 WALNUT_00010338 WALNUT_00010455 WALNUT_00010470 WALNUT_00010573 WALNUT_00010588 WALNUT_00010671 WALNUT_00010819 WALNUT_00010854
WALNUT_00011003 WALNUT_00011062 WALNUT_00011072 WALNUT_00011342 WALNUT_00011347 WALNUT_00011519 WALNUT_00011636 WALNUT_00011674 WALNUT_00011731 WALNUT_00011932 WALNUT_00012210 WALNUT_00012347 WALNUT_00012425 WALNUT_00012549 WALNUT_00012619 WALNUT_00012696 WALNUT_00012793 WALNUT_00012970 WALNUT_00012981 WALNUT_00012992 WALNUT_00012993 WALNUT_00013025 WALNUT_00013062 WALNUT_00013074 WALNUT_00013147
WALNUT_00013427 WALNUT_00013693 WALNUT_00013845 WALNUT_00013927 WALNUT_00014140 WALNUT_00014152 WALNUT_00014211 WALNUT_00014465 WALNUT_00014725 WALNUT_00014851 WALNUT_00014880 WALNUT_00015019 WALNUT_00015123 WALNUT_00015127 WALNUT_00015139 WALNUT_00015151 WALNUT_00015283 WALNUT_00015341 WALNUT_00015403 WALNUT_00015447 WALNUT_00015634 WALNUT_00015722 WALNUT_00015798 WALNUT_00015862 WALNUT_00015985
WALNUT_00016011 WALNUT_00016017 WALNUT_00016064 WALNUT_00016247 WALNUT_00016260 WALNUT_00016339 WALNUT_00016373 WALNUT_00016451 WALNUT_00016492 WALNUT_00016572 WALNUT_00016692 WALNUT_00016834 WALNUT_00016888 WALNUT_00016891 WALNUT_00016983 WALNUT_00017000 WALNUT_00017199 WALNUT_00017234 WALNUT_00017239 WALNUT_00017414 WALNUT_00017561 WALNUT_00017609 WALNUT_00017681 WALNUT_00017691 WALNUT_00017697
WALNUT_00018113 WALNUT_00018126 WALNUT_00018145 WALNUT_00018364 WALNUT_00018501 WALNUT_00018793 WALNUT_00018819 WALNUT_00018896 WALNUT_00019245 WALNUT_00019279 WALNUT_00019444 WALNUT_00019483 WALNUT_00019646 WALNUT_00019689 WALNUT_00019748 WALNUT_00019750 WALNUT_00019793 WALNUT_00019886 WALNUT_00020228 WALNUT_00020254 WALNUT_00020307 WALNUT_00020381 WALNUT_00020419 WALNUT_00020746 WALNUT_00020908
WALNUT_00021090 WALNUT_00021099 WALNUT_00021127 WALNUT_00021310 WALNUT_00021340 WALNUT_00021408 WALNUT_00021410 WALNUT_00021538 WALNUT_00021613 WALNUT_00021642 WALNUT_00021946 WALNUT_00021949 WALNUT_00021953 WALNUT_00021992 WALNUT_00022048 WALNUT_00022079 WALNUT_00022274 WALNUT_00022539 WALNUT_00022544 WALNUT_00022560 WALNUT_00022834 WALNUT_00022950 WALNUT_00022985 WALNUT_00023048 WALNUT_00023255
WALNUT_00023290 WALNUT_00023470 WALNUT_00023544 WALNUT_00023594 WALNUT_00023639 WALNUT_00023640 WALNUT_00023654 WALNUT_00023727 WALNUT_00023798 WALNUT_00023841 WALNUT_00023983 WALNUT_00024015 WALNUT_00024058 WALNUT_00024096 WALNUT_00024145 WALNUT_00024197 WALNUT_00024291 WALNUT_00024397 WALNUT_00024547 WALNUT_00024562 WALNUT_00024631 WALNUT_00024672 WALNUT_00024754 WALNUT_00024781 WALNUT_00024784
WALNUT_00024790 WALNUT_00025041 WALNUT_00025179 WALNUT_00025276 WALNUT_00025386 WALNUT_00025832 WALNUT_00025862 WALNUT_00025950 WALNUT_00026015 WALNUT_00026077 WALNUT_00026458 WALNUT_00026572 WALNUT_00026870 WALNUT_00026941 WALNUT_00027357 WALNUT_00027528 WALNUT_00027561 WALNUT_00027654 WALNUT_00027813 WALNUT_00027858 WALNUT_00027932 WALNUT_00027943 WALNUT_00027948 WALNUT_00028018 WALNUT_00028096
WALNUT_00028150 WALNUT_00028626 WALNUT_00028716 WALNUT_00028918 WALNUT_00029163 WALNUT_00029213 WALNUT_00029239 WALNUT_00029269 WALNUT_00029288 WALNUT_00029689 WALNUT_00029865 WALNUT_00029956 WALNUT_00029977 WALNUT_00030288 WALNUT_00030380 WALNUT_00030488 WALNUT_00030572 WALNUT_00030868 WALNUT_00030978 WALNUT_00031218 WALNUT_00031236 WALNUT_00031272 WALNUT_00031368 WALNUT_00031641 WALNUT_00031953
WALNUT_00032024 WALNUT_00032072 WALNUT_00032293
